Organism: Hippea maritima DSM 10411, genome GCF_000194135.1 (Campylobacterota); 14 of 27 orthologous groups of one pathway present.

- FimT, Type IV pilus assembly protein FimT or FimU (COG4970): HIPMA_RS05625 (WP_148226562.1, 149 aa)
- GspE, Type II secretion system/type IV pilus assembly ATPase GspE/PulE/PilB (COG2804): HIPMA_RS02460 (WP_013681489.1, 565 aa), HIPMA_RS05835 (WP_013682133.1, 558 aa)
- GspF, Type II secretion system/type IV pilus membrane platform protein GspF/PulF/PilC (COG1459): HIPMA_RS02450 (WP_013681487.1, 401 aa), HIPMA_RS05845 (WP_013682135.1, 405 aa)
- GspL, Type II secretion system/type IV pilus alignment protein GspL/PulL/PilM (COG4972): HIPMA_RS05885 (WP_013682143.1, 331 aa), HIPMA_RS06145 (WP_041324016.1, 353 aa)
- GspM, Type II secretion system/type IV pilus alignment protein GspM/PulM/PilN (COG3166): HIPMA_RS05890 (WP_013682144.1, 181 aa), HIPMA_RS06140 (WP_013682187.1, 195 aa)
- GspO, Type II secretion system/type IV prepilin peptidase GspO/PulO/PilD (COG1989): HIPMA_RS03145 (WP_013681621.1, 256 aa)
- GspO, Type II secretion system/type IV prepilin peptidase GspO/PulO/PilD (COG2165): HIPMA_RS05865 (WP_041324003.1, 258 aa)
- ComE, Type II secretion system/DNA uptake membrane channel ComE/HofQ (COG4796): HIPMA_RS06125 (WP_013682184.1, 704 aa)
- PulJ, Type II secretion system protein PulJ/XcpW (COG4795): HIPMA_RS05615 (WP_013682090.1, 283 aa)
- PilO, Type II secretion system/type IV pilus alignment protein PilO (COG3167): HIPMA_RS06135 (WP_013682186.1, 177 aa)
- PilF, Type IV pilus assembly pilotin PilF, contains TPR repeats (COG3063): HIPMA_RS01295 (WP_013681277.1, 269 aa)
- PilT, Type IV pilus retraction ATPase PilT/PilU (COG2805): HIPMA_RS01260 (WP_013681270.1, 357 aa), HIPMA_RS02455 (WP_013681488.1, 364 aa)
- PilV, Type IV pilus minor pilin/pseudopilin PilV (COG4967): HIPMA_RS05620 (WP_013682091.1, 151 aa), HIPMA_RS05860 (WP_013682138.1, 171 aa)
- PilY1, Type IV pilus tip-associated adhesin PilY1 (COG3419): HIPMA_RS05630 (WP_013682093.1, 1189 aa)
Not found in this genome: EpsS (COG6003), GspC (COG3031), GspD (COG1450), GspN (COG6001), GspS (COG6002), FimV (COG3170), PilA (COG4969), PilE (COG4968), PilJ (COG6004), PilW (COG4966), PilX (COG4726), PilX2 (COG6006), PilY2 (COG6005)

Pathway or system: Type II secretion/Type IV pili.
